MapMan bin: Coenzyme metabolism > pyridoxalphosphate biosynthesis > pyridoxal 5'-phosphate synthase complex > synthase component
Species: Cardamine hirsuta
Database: MapMan bin assignment (PLAZA 5.0)
Identifier: 7.7.1.1
Parent bin: Coenzyme metabolism > pyridoxalphosphate biosynthesis > pyridoxal 5'-phosphate synthase complex

Genes assigned to this bin (3):
- CARHR091210
- CARHR132820
- CARHR211790
